Organism: Anthoceros agrestis
Source: MapMan bin assignment (PLAZA 5.0)

Bifunctional dehydrogenase and glyoxylate reductase (2):
AagrBONN_evm.TU.Sc2ySwM_228.1704, AagrBONN_evm.TU.Sc2ySwM_228.2601

MapMan bin: Amino acid metabolism > degradation > gamma-aminobutyrate (GABA) > gamma-hydroxybutyrate formation
Identifier: 4.2.2.3
Parent bin: Amino acid metabolism > degradation > gamma-aminobutyrate (GABA)
Child terms with annotated genes: Amino acid metabolism > degradation > gamma-aminobutyrate (GABA) > gamma-hydroxybutyrate formation > bifunctional gamma-hydroxybutyrate dehydrogenase and glyoxylate reductase (2)
